Organism: Marinobacter nauticus. Proteins placed by automatic annotation (unreviewed entries).

Sub-pathway: GMP from XMP (L-Gln route)
Step 1 of 1: GMP synthase (glutamine-hydrolyzing) (EC 6.3.5.2). Genes: guaA (BEE62_11460, A0A1M2UZ88)
  XMP + L-glutamine + ATP + H2O = GMP + L-glutamate + AMP + diphosphate + 2 H(+) [RHEA:11680]

Pathway: GMP biosynthesis (purine metabolism) in Marinobacter nauticus.
